Pyridoxal 5'-phosphate salvage in Enterobius vermicularis

Class: Cofactor metabolism. Proteins placed by automatic annotation (unreviewed entries).

Sub-pathway: pyridoxal 5'-phosphate from pyridoxal
Step 1 of 1: pyridoxal kinase (EC 2.7.1.35). Genes: EVEC_LOCUS1496 (A0A0N4UWD3)
  pyridoxal + ATP = pyridoxal 5'-phosphate + ADP + H(+) [RHEA:10224]
  pyridoxamine + ATP = pyridoxamine 5'-phosphate + ADP + H(+) [RHEA:25104]
  pyridoxine + ATP = pyridoxine 5'-phosphate + ADP + H(+) [RHEA:25108]

Sub-pathway: pyridoxal 5'-phosphate from pyridoxine 5'-phosphate
Step 1 of 1: pyridoxal 5'-phosphate synthase (EC 1.4.3.5). Genes: EVEC_LOCUS10059 (A0A0N4VIR3)
  pyridoxine 5'-phosphate + O2 = pyridoxal 5'-phosphate + H2O2 [RHEA:15149]
  pyridoxamine 5'-phosphate + O2 + H2O = pyridoxal 5'-phosphate + H2O2 + NH4(+) [RHEA:15817]
